Glutathione Metabolism (SMP0063622, PW064600)

Organism: Mus musculus
Category: Metabolite Pathway / Metabolic

Summary
Glutathione (GSH) is an low-molecular-weight thiol and antioxidant in various species such as plants, mammals and microbes. Glutathione plays important roles in nutrient metabolism, gene expression, etc. and sufficient protein nutrition is important for maintenance of GSH homeostasis. Glutathione is synthesized from glutamate, cysteine, and glycine sequentially by gamma-glutamylcysteine synthetase and GSH synthetase. L-Glutamic acid and cysteine are synthesized to form gamma-glutamylcysteine by glutamate-cysteine ligase that is powered by ATP. Gamma-glutamylcysteine and glycine can be synthesized to form glutathione by enzyme glutathione synthetase that is powered by ATP, too. Glutathione exists oxidized (GSSG) states and in reduced (GSH) state. Oxidation of glutathione happens due to relatively high concentration of glutathione within cells.

Proteins
Glutamate--cysteine ligase regulatory subunit (Gclm, O09172); Glutamate--cysteine ligase catalytic subunit (Gclc, P97494); Gamma-glutamylcyclotransferase (Ggct, Q9D7X8); Glutathione hydrolase 6 (Ggt6, Q6PDE7); Glutathione peroxidase 1 (Gpx1, P11352); Glutathione S-transferase omega-2 (Gsto2, Q8K2Q2); Glutathione synthetase (Gss, P51855); 5-oxoprolinase (Oplah, Q8K010); Caspase-7 (Casp7, P97864); Aminopeptidase N (Anpep, P97449)

Metabolites
(5-L-Glutamyl)-L-amino acid; Adenosine diphosphate; Adenosine triphosphate; Bromomethane; Cysteinylglycine; Glutathione; Glycine; Hydrogen bromide; Hydrogen peroxide; L-Cysteine; L-Glutamic acid; L-amino acid; Methyl-S-Cysteinylglycine; Methyl-S-cystein; NADP; NADPH; Oxidized glutathione; Phosphoric acid; Pyroglutamic acid; S-(methyl)glutathione; Water; γ-Glutamylcysteine

Reactions and transport
1. Oxidized glutathione + NADPH <=> 2 Glutathione + NADP; catalysed by Glutathione reductase, mitochondrial; EC 1.8.1.7; in Mitochondrion
2. Hydrogen peroxide + 2 Glutathione => 2 Water + Oxidized glutathione; catalysed by Glutathione peroxidase 1 (Gpx1); EC 1.11.1.9; in Cytoplasm
3. Glutathione + Bromomethane => S-(methyl)glutathione + Hydrogen bromide; catalysed by Glutathione S-transferase omega-2 (Gsto2); in Cytosol
4. S-(methyl)glutathione + Water => Methyl-S-Cysteinylglycine + L-Glutamic acid; catalysed by Gamma-glutamyltransferase 6 (Ggt6); in Cytosol
5. Methyl-S-Cysteinylglycine + Water => Methyl-S-cystein + Glycine; catalysed by Caspase-7 (Casp7), Aminopeptidase N (Anpep); EC 3.4.11.2; in Cytosol
6. Glycine + Adenosine triphosphate + γ-Glutamylcysteine => Adenosine diphosphate + Phosphoric acid + Glutathione; catalysed by Glutathione synthetase (Gss); EC 6.3.2.3; in Cytoplasm
7. Glutathione + L-amino acid => Cysteinylglycine + (5-L-Glutamyl)-L-amino acid; catalysed by Gamma-glutamyltransferase 6 (Ggt6); in Cell Membrane
8. Cysteinylglycine + Water => L-Cysteine + Glycine; catalysed by Caspase-7 (Casp7), Aminopeptidase N (Anpep); EC 3.4.11.2; in Cytosol
9. L-Cysteine + Adenosine triphosphate + L-Glutamic acid => Adenosine diphosphate + Phosphoric acid + γ-Glutamylcysteine; catalysed by Glutamate--cysteine ligase (Gclm, Gclc); EC 6.3.2.2; in Cytosol
10. γ-Glutamylcysteine => L-Cysteine + Pyroglutamic acid; catalysed by Gamma-glutamylcyclotransferase (Ggct); EC 2.3.2.4; in Cytosol
11. Adenosine triphosphate + Pyroglutamic acid + 2 Water => Adenosine diphosphate + Phosphoric acid + L-Glutamic acid; catalysed by 5-oxoprolinase (Oplah); EC 3.5.2.9; in Cytosol
12. (5-L-Glutamyl)-L-amino acid => L-amino acid + Pyroglutamic acid; catalysed by Gamma-glutamylcyclotransferase (Ggct); EC 2.3.2.4; in Cytosol

Linked pathways
Cysteine Metabolism (SMP0000013) via L-Cysteine; Taurine and Hypotaurine Metabolism (SMP0000021) via L-Cysteine; Glutamate Metabolism (SMP0000072) via L-Glutamic acid

References
PMID 8660701, PMID 15489334, PMID 21183079, PMID 3015592, PMID 16141072, PMID 9268726, PMID 2185014, PMID 19468303, PMID 8805662